Glycerol degradation via glycerol kinase pathway in Phytopseudomonas daroniae

Class: Polyol metabolism. Proteins placed by automatic annotation (unreviewed entries).

Sub-pathway: sn-glycerol 3-phosphate from glycerol
Step 1 of 1: glycerol kinase (EC 2.7.1.30). Genes: glpK (DNK06_03495, A0A4Q9QRM8)
  glycerol + ATP = sn-glycerol 3-phosphate + ADP + H(+) [RHEA:21644]
